Organism: Actibacterium mucosum KCTC 23349. Proteins placed by automatic annotation (unreviewed entries).

Sub-pathway: dimethylallyl diphosphate from (2E)-4-hydroxy-3-methylbutenyl diphosphate
Step 1 of 1: 4-hydroxy-3-methylbut-2-enyl diphosphate reductase (EC 1.17.7.4). Genes: ispH (ACMU_00155, A0A037ZQ42)
  dimethylallyl diphosphate + 2 oxidized [2Fe-2S]-[ferredoxin] + H2O = (2E)-4-hydroxy-3-methylbut-2-enyl diphosphate + 2 reduced [2Fe-2S]-[ferredoxin] + 2 H(+) [RHEA:24825]
  isopentenyl diphosphate + 2 oxidized [2Fe-2S]-[ferredoxin] + H2O = (2E)-4-hydroxy-3-methylbut-2-enyl diphosphate + 2 reduced [2Fe-2S]-[ferredoxin] + 2 H(+) [RHEA:24488]

Pathway: dimethylallyl diphosphate biosynthesis (isoprenoid biosynthesis) in Actibacterium mucosum KCTC 23349.
